Organism: Bradyrhizobium commune. Proteins placed by automatic annotation (unreviewed entries).

Sub-pathway: malonyl-CoA from acetyl-CoA
Step 1 of 1: biotin carboxylase (EC 6.3.4.14). Genes: accC (IC761_19860, A0A7S9D0C9), accC (IC761_30345, A0A7S9D5G7), IC761_30580 (A0A7S9GYP0)
  N(6)-biotinyl-L-lysyl-[protein] + hydrogencarbonate + ATP = N(6)-carboxybiotinyl-L-lysyl-[protein] + ADP + phosphate + H(+) [RHEA:13501]
Step 1 of 1: acetyl-CoA carboxytransferase (EC 2.1.3.15). Genes: accD (IC761_00420, A0A7S9D5Z6), accA (IC761_03010, A0A7S9D6U9)
  N(6)-carboxybiotinyl-L-lysyl-[protein] + acetyl-CoA = N(6)-biotinyl-L-lysyl-[protein] + malonyl-CoA [RHEA:54728]

Pathway: malonyl-CoA biosynthesis (lipid metabolism) in Bradyrhizobium commune.
